D-ribose degradation in Fusarium gaditjirri

Class: Carbohydrate metabolism. Proteins placed by automatic annotation (unreviewed entries).

Sub-pathway: D-ribose 5-phosphate from beta-D-ribopyranose
Step 2 of 2: ribokinase (EC 2.7.1.15). Genes: FGADI_7851 (A0A8H4T471), FGADI_1904 (A0A8H4X2Z5)
  D-ribose + ATP = D-ribose 5-phosphate + ADP + H(+) [RHEA:13697]
